# Ascorbate and aldarate metabolism - Acinetobacter lactucae
KEGG pathway alc00053
Organism: Acinetobacter lactucae (Prokaryotes > Bacteria > other Gammaproteobacteria > Acinetobacter)
Genes are placed on KEGG's reference pathway by orthology. The organism may not use every step.
Class: Metabolism > Carbohydrate metabolism

Reactions
UDP-glucose => UDP-glucuronate. UDP-glucose + H2O + 2 NAD+ <=> UDP-glucuronate + 2 NADH + 2 H+ (R00286, EC 1.1.1.22). Catalysed by UDPglucose 6-dehydrogenase: OTEC02_18445.
D-Glucuronolactone <=> D-Glucarate. D-Glucuronolactone + NAD+ + 2 H2O <=> D-Glucarate + NADH + H+ (R02957, EC 1.2.1.3). Catalysed by aldehyde dehydrogenase (NAD+): OTEC02_08410, OTEC02_08735.
D-Glucarate <=> 5-Dehydro-4-deoxy-D-glucarate. D-Glucarate <=> 5-Dehydro-4-deoxy-D-glucarate + H2O (R02752, EC 4.2.1.40). Catalysed by glucarate dehydratase: OTEC02_13415.
5-Dehydro-4-deoxy-D-glucarate <=> 2,5-Dioxopentanoate. 5-Dehydro-4-deoxy-D-glucarate <=> 2,5-Dioxopentanoate + H2O + CO2 (R02279, EC 4.2.1.41). Catalysed by 5-dehydro-4-deoxyglucarate dehydratase: OTEC02_13410.
2,5-Dioxopentanoate <=> 2-Oxoglutarate. 2,5-Dioxopentanoate + NADP+ + H2O <=> 2-Oxoglutarate + NADPH + H+ (R00264, EC 1.2.1.26, 1.2.1.3). Catalysed by aldehyde dehydrogenase (NAD+): OTEC02_08410, OTEC02_08735; 2,5-dioxopentanoate dehydrogenase: OTEC02_08295, OTEC02_09130, OTEC02_13405.
D-Glucarate <=> 2-Dehydro-3-deoxy-D-glucarate. D-Glucarate <=> 2-Dehydro-3-deoxy-D-glucarate + H2O (R08056, EC 4.2.1.40). Catalysed by glucarate dehydratase: OTEC02_13415.
L-Arabinonate <=> 2-Dehydro-3-deoxy-L-arabinonate. L-Arabinonate <=> 2-Dehydro-3-deoxy-L-arabinonate + H2O (R02522, EC 4.2.1.25). Catalysed by L-arabonate dehydrase: OTEC02_08280.
D-Galactarate <=> 5-Dehydro-4-deoxy-D-glucarate. D-Galactarate <=> 5-Dehydro-4-deoxy-D-glucarate + H2O (R05608, EC 4.2.1.42). Catalysed by galactarate dehydratase: OTEC02_13425.
